Pathway: Carbon fixation in photosynthetic organisms - Caldimonas thermodepolymerans
KEGG pathway sthm00710
Organism: Caldimonas thermodepolymerans (Prokaryotes > Bacteria > Betaproteobacteria > Caldimonas)
Derived from the reference map by orthology, which does not show that the pathway is active here.
Class: Metabolism > Energy metabolism

## CAM (Crassulacean acid metabolism), dark (module M00168, complete in this genome)
Step 1: Phosphoenolpyruvate + CO2 => Oxaloacetate. Orthophosphate + Oxaloacetate <=> H2O + Phosphoenolpyruvate + CO2 (R00345, EC 4.1.1.31). Catalysed by phosphoenolpyruvate carboxylase: ppc (IS481_13885).
Step 2: Oxaloacetate => (S)-Malate. (S)-Malate + NAD+ <=> Oxaloacetate + NADH + H+ (R00342, EC 1.1.1.37). Catalysed by malate dehydrogenase: IS481_11855.

## Reductive pentose phosphate cycle (Calvin cycle) (module M00165, partly present)
Step 1: CO2 + D-Ribulose 1,5-bisphosphate => 3-Phospho-D-glycerate. Reaction R00024. No gene is listed for this step.
Step 2: 3-Phospho-D-glycerate => 3-Phospho-D-glyceroyl phosphate. ATP + 3-Phospho-D-glycerate <=> ADP + 3-Phospho-D-glyceroyl phosphate (R01512, EC 2.7.2.3). Catalysed by phosphoglycerate kinase: IS481_03380.
Step 3: 3-Phospho-D-glyceroyl phosphate => D-Glyceraldehyde 3-phosphate. D-Glyceraldehyde 3-phosphate + Orthophosphate + NAD+ <=> 3-Phospho-D-glyceroyl phosphate + NADH + H+ (R01061, EC 1.2.1.12). Catalysed by glyceraldehyde 3-phosphate dehydrogenase (phosphorylating): gap (IS481_01955).
Step 4: D-Glyceraldehyde 3-phosphate <=> Glycerone phosphate (R01015, EC 5.3.1.1). Catalysed by triosephosphate isomerase (TIM): IS481_11345.
Step 5: D-Glyceraldehyde 3-phosphate + Glycerone phosphate => D-Fructose 1,6-bisphosphate. D-Fructose 1,6-bisphosphate <=> Glycerone phosphate + D-Glyceraldehyde 3-phosphate (R01068, EC 4.1.2.13). Catalysed by fructose-bisphosphate aldolase, class II: IS481_03365.
Step 6: D-Fructose 1,6-bisphosphate => D-Fructose 6-phosphate. D-Fructose 1,6-bisphosphate + H2O <=> D-Fructose 6-phosphate + Orthophosphate (R00762, EC 3.1.3.11). Catalysed by fructose-1,6-bisphosphatase I: IS481_05335.
Step 7: D-Fructose 6-phosphate + D-Glyceraldehyde 3-phosphate <=> D-Erythrose 4-phosphate + D-Xylulose 5-phosphate (R01067, EC 2.2.1.1). Catalysed by transketolase: tkt (IS481_01950).
Step 8: D-Erythrose 4-phosphate + Glycerone phosphate => Sedoheptulose 1,7-bisphosphate. Sedoheptulose 1,7-bisphosphate <=> Glycerone phosphate + D-Erythrose 4-phosphate (R01829, EC 4.1.2.13). Catalysed by fructose-bisphosphate aldolase, class II: IS481_03365.
Step 9: From the product of step 7: D-Erythrose 4-phosphate + D-Fructose 6-phosphate => Sedoheptulose 7-phosphate + D-Glyceraldehyde 3-phosphate. Sedoheptulose 7-phosphate + D-Glyceraldehyde 3-phosphate <=> D-Erythrose 4-phosphate + D-Fructose 6-phosphate (R08575, EC 2.2.1.2). Catalysed by transaldolase: tal (IS481_03590).
Step 10: From the product of step 8: Sedoheptulose 1,7-bisphosphate => Sedoheptulose 7-phosphate. Reaction R01845. No gene is listed for this step.
Step 11: Sedoheptulose 7-phosphate + D-Glyceraldehyde 3-phosphate <=> D-Ribose 5-phosphate + D-Xylulose 5-phosphate (R01641, EC 2.2.1.1). Catalysed by transketolase: tkt.
Step 12: D-Ribose 5-phosphate <=> D-Ribulose 5-phosphate (R01056, EC 5.3.1.6). Catalysed by ribose 5-phosphate isomerase A: rpiA (IS481_07365).
Step 13: From the product of step 11: D-Xylulose 5-phosphate => D-Ribulose 5-phosphate. D-Ribulose 5-phosphate <=> D-Xylulose 5-phosphate (R01529, EC 5.1.3.1). Catalysed by ribulose-phosphate 3-epimerase: rpe (IS481_16145).
Step 14: D-Ribulose 5-phosphate => D-Ribulose 1,5-bisphosphate. Reaction R01523. No gene is listed for this step.

## Further reactions
(S)-Malate <=> Pyruvate + CO2. (S)-Malate + NADP+ <=> Pyruvate + CO2 + NADPH + H+ (R00216, EC 1.1.1.40). Catalysed by malate dehydrogenase (oxaloacetate-decarboxylating)(NADP+): IS481_01705, IS481_02360.

## Modules complete in this genome
CAM (Crassulacean acid metabolism), dark (M00168)
